Glycine, serine and threonine metabolism - Photinus pyralis (common eastern firefly)
KEGG pathway ppyr00260
Organism: Photinus pyralis (common eastern firefly) (Eukaryotes > Animals > Insects > Coleoptera)
Genes are placed on KEGG's reference pathway by orthology. The organism may not use every step.
Class: Metabolism > Amino acid metabolism

Serine is derived from 3-phospho-D-glycerate, an intermediate of glycolysis, and glycine is derived from serine. Threonine is an essential amino acid, which animals cannot synthesize. In bacteria and plants, threonine is derived from aspartate.

Serine biosynthesis, glycerate-3P => serine (module M00020, complete in this genome):
Step 1: 3-Phospho-D-glycerate <=> 3-Phosphonooxypyruvate. 3-Phospho-D-glycerate + NAD+ <=> 3-Phosphonooxypyruvate + NADH + H+ (R01513, EC 1.1.1.95). Catalysed by D-3-phosphoglycerate dehydrogenase / 2-oxoglutarate reductase: 116168215.
Step 2: 3-Phosphonooxypyruvate <=> O-Phospho-L-serine. O-Phospho-L-serine + 2-Oxoglutarate <=> 3-Phosphonooxypyruvate + L-Glutamate (R04173, EC 2.6.1.52). Catalysed by phosphoserine aminotransferase: 116164665, 116168670.
Step 3: O-Phospho-L-serine => L-Serine. O-Phospho-L-serine + H2O <=> L-Serine + Orthophosphate (R00582, EC 3.1.3.3). Catalysed by phosphoserine phosphatase: 116168439.

Glycine cleavage system (module M00621, complete in this genome):
Step 1: Glycine + Lipoylprotein <=> [Protein]-S8-aminomethyldihydrolipoyllysine + CO2 (R03425, EC 1.4.4.2). Catalysed by glycine cleavage system P protein (glycine dehydrogenase): 116176089, 116176272.
Step 2: [Protein]-S8-aminomethyldihydrolipoyllysine + Tetrahydrofolate <=> Dihydrolipoylprotein + 5,10-Methylenetetrahydrofolate + Ammonia (R04125, EC 2.1.2.10). Catalysed by glycine cleavage system T protein (aminomethyltransferase): 116162431.
Step 3: Dihydrolipoylprotein => Lipoylprotein. Dihydrolipoylprotein + NAD+ <=> Lipoylprotein + NADH + H+ (R03815, EC 1.8.1.4). Catalysed by dihydrolipoyl dehydrogenase: 116168556.
Step 4: From the substrate of step 2: Glycine + Tetrahydrofolate => Ammonia + 5,10-Methylenetetrahydrofolate. Glycine + Tetrahydrofolate + NAD+ <=> 5,10-Methylenetetrahydrofolate + Ammonia + CO2 + NADH + H+ (R01221, EC 1.4.1.27). Catalysed by glycine cleavage system P protein (glycine dehydrogenase): 116176089, 116176272; dihydrolipoyl dehydrogenase: 116168556; glycine cleavage system T protein (aminomethyltransferase): 116162431; glycine cleavage system H protein: ppl (116174688), 116177115.

Cysteine biosynthesis, homocysteine + serine => cysteine (module M00338, complete in this genome):
Step 1: L-Serine + L-Homocysteine => L-Cystathionine. L-Serine + L-Homocysteine <=> L-Cystathionine + H2O (R01290, EC 4.2.1.22). Catalysed by cystathionine beta-synthase: 116163715, 116177927, 116177936, 116177963, 116177974.
Step 2: L-Cystathionine <=> L-Cysteine. L-Cystathionine + H2O <=> L-Cysteine + Ammonia + 2-Oxobutanoate (R01001, EC 4.4.1.1). Catalysed by cystathionine gamma-lyase: 116175978.

Further reactions:
* Glycine <=> L-Serine. 5,10-Methylenetetrahydrofolate + Glycine + H2O <=> Tetrahydrofolate + L-Serine (R00945, EC 2.1.2.1). Catalysed by glycine hydroxymethyltransferase: 116178471, 116178472, 116182679.
* L-Serine => Pyruvate. L-Serine <=> Pyruvate + Ammonia (R00220, EC 4.3.1.19). Catalysed by threonine dehydratase: 116168447.
* Sarcosine => Glycine. Sarcosine + Tetrahydrofolate + Electron-transferring flavoprotein <=> Glycine + 5,10-Methylenetetrahydrofolate + Reduced electron-transferring flavoprotein (R00611, EC 1.5.8.3). Catalysed by sarcosine dehydrogenase: 116169980, 116169982, 116172170.
* Betaine aldehyde => Betaine. Betaine aldehyde + NAD+ + H2O <=> Betaine + NADH + 2 H+ (R02565, EC 1.2.1.8). Catalysed by aldehyde dehydrogenase family 7 member A1: Aldh7A1 (116163050).
* Betaine aldehyde => Betaine. Betaine aldehyde + NADP+ + H2O <=> Betaine + NADPH + 2 H+ (R02566, EC 1.2.1.8). Catalysed by aldehyde dehydrogenase family 7 member A1: Aldh7A1.
* L-Threonine <=> Glycine. L-Threonine <=> Glycine + Acetaldehyde (R00751, EC 4.1.2.48). Catalysed by threonine aldolase: 116162333, 116170565, 116174625, 116178670, 116178795, 116179036, 116179037, 116182256.
* Glycine => Glyoxylate. Glycine + H2O + Oxygen <=> Glyoxylate + Ammonia + Hydrogen peroxide (R00366, EC 1.4.3.3). Catalysed by D-amino-acid oxidase: 116165934, 116172507, 116180529, 116180964, 116181229, 116181273.
* Glycine <=> Sarcosine. S-Adenosyl-L-methionine + Glycine <=> S-Adenosyl-L-homocysteine + Sarcosine (R00367, EC 2.1.1.20). Catalysed by glycine N-methyltransferase: 116168959.
* Glycine <=> Glyoxylate. Glycine + 2-Oxoglutarate <=> Glyoxylate + L-Glutamate (R00372, EC 2.6.1.44). Catalysed by alanine-glyoxylate transaminase / (R)-3-amino-2-methylpropionate-pyruvate transaminase: 116175059; alanine-glyoxylate transaminase / serine-glyoxylate transaminase / serine-pyruvate transaminase: 116177013, 116177169, 116177211.
* Glycine => 5-Aminolevulinate. Succinyl-CoA + Glycine <=> 5-Aminolevulinate + CoA + CO2 (R00830, EC 2.3.1.37). Catalysed by 5-aminolevulinate synthase: 116161434.
* Glycine <=> L-Allothreonine. L-Allothreonine <=> Glycine + Acetaldehyde (R06171, EC 4.1.2.48). Catalysed by threonine aldolase: 116162333, 116170565, 116174625, 116178670, 116178795, 116179036, 116179037, 116182256.
* L-Threonine => 2-Oxobutanoate. L-Threonine <=> 2-Oxobutanoate + Ammonia (R00996, EC 4.3.1.19). Catalysed by threonine dehydratase: 116168447.
* L-Serine <=> Hydroxypyruvate. L-Serine + Pyruvate <=> Hydroxypyruvate + L-Alanine (R00585, EC 2.6.1.51). Catalysed by alanine-glyoxylate transaminase / serine-glyoxylate transaminase / serine-pyruvate transaminase: 116177013, 116177169, 116177211.
* L-Serine <=> Glycine. L-Serine + Glyoxylate <=> Hydroxypyruvate + Glycine (R00588, EC 2.6.1.45). Catalysed by alanine-glyoxylate transaminase / serine-glyoxylate transaminase / serine-pyruvate transaminase: 116177013, 116177169, 116177211.
* L-Serine => L-Cysteine. L-Serine + Hydrogen sulfide <=> L-Cysteine + H2O (R00891, EC 4.2.1.22). Catalysed by cystathionine beta-synthase: 116163715, 116177927, 116177936, 116177963, 116177974.
* D-Glycerate <=> Hydroxypyruvate. D-Glycerate + NAD+ <=> Hydroxypyruvate + NADH + H+ (R01388, EC 1.1.1.81). Catalysed by glyoxylate/hydroxypyruvate reductase: 116178626.
* D-Glycerate <=> Hydroxypyruvate. D-Glycerate + NADP+ <=> Hydroxypyruvate + NADPH + H+ (R01392, EC 1.1.1.79, 1.1.1.81). Catalysed by glyoxylate/hydroxypyruvate reductase: 116178626.
* D-Glycerate => 2-Phospho-D-glycerate. D-Glycerate + ATP <=> 2-Phospho-D-glycerate + ADP (R08572, EC 2.7.1.165). Catalysed by glycerate 2-kinase: 116168547.
* 2-Phospho-D-glycerate <=> 3-Phospho-D-glycerate (R01518, EC 5.4.2.11). Catalysed by 2,3-bisphosphoglycerate-dependent phosphoglycerate mutase: 116181431.

Compounds on the reference map, across all species:
CO2; Ammonia; Pyruvate; Glycine; Glyoxylate; L-Aspartate; L-Serine; L-Tryptophan; L-Cysteine; Tetrahydrofolate; 2-Oxobutanoate; Choline; 5,10-Methylenetetrahydrofolate; Hydroxypyruvate; L-Threonine; 3-Phospho-D-glycerate; Sarcosine; D-Glycerate; L-Homoserine; Creatine; 5-Aminolevulinate; L-Aspartate 4-semialdehyde; Methylglyoxal; Betaine aldehyde; Guanidinoacetate; 2-Phospho-D-glycerate; Betaine; D-Serine; 1,3-Diaminopropane; O-Phospho-L-serine; N,N-Dimethylglycine; O-Phospho-L-homoserine; [Protein]-S8-aminomethyldihydrolipoyllysine; Aminoacetone; Lipoylprotein; L-Cystathionine; Phosphatidylserine; Dihydrolipoylprotein; 4-Phospho-L-aspartate; (R)-1-Aminopropan-2-ol; 3-Phosphonooxypyruvate; L-2,4-Diaminobutanoate; L-2-Amino-3-oxobutanoic acid; L-Allothreonine; Ectoine; N(gamma)-Acetyldiaminobutyrate; 5-Hydroxyectoine; N(alpha)-Acetyl-L-2,4-diaminobutyrate

Modules complete in this genome:
* Serine biosynthesis, glycerate-3P => serine (M00020)
* Cysteine biosynthesis, homocysteine + serine => cysteine (M00338)
* Glycine cleavage system (M00621)

Related pathways:
* Glycolysis / Gluconeogenesis; Citrate cycle (TCA cycle); Purine metabolism; Alanine, aspartate and glutamate metabolism; Cysteine and methionine metabolism; Valine, leucine and isoleucine biosynthesis; Arginine and proline metabolism; D-Amino acid metabolism; Glycerophospholipid metabolism; Sphingolipid metabolism; Pyruvate metabolism; Glyoxylate and dicarboxylate metabolism; Propanoate metabolism; Porphyrin metabolism; Sulfur metabolism
